Pathway: Viral protein interaction with cytokine and cytokine receptor - Bos taurus (cow)
KEGG pathway bta04061
Organism: Bos taurus (cow) (Eukaryotes > Animals > Mammals > Artiodactyla)
Projected from a reference pathway through KEGG orthologs, so not all of it need apply to this organism.
Class: Environmental Information Processing > Signaling molecules and interaction

Viruses have evolved diverse mechanisms to evade detection and destruction by the immune system, including copying and repurposing host cytokine and cytokine receptor genes. Viral cytokines and cytokine receptors, together with a group of structurally unique, soluble, cytokine-binding or cytokine receptor-binding proteins, represent the three major molecular strategies for subversion and modulation of the host cytokine networks mainly in large DNA viruses. Viral cytokines and cytokine receptor homologs, including other binding proteins, may activate or inhibit cytokine signaling and possibly affect different aspects of immunity.

[Interactions and regulation (reference wiring, genes placed by orthology)]
  CCL5 group (CCL5, CCL3, CCL8, CCL14, CCL16, 100297044 [CCL3], 525415 [CCL3], 616364 [CCL3], 508666 [CCL15_23]) activates CCR1/529196 [CCR1].
  CCL11 group (CCL5, CCL11, CCL24, CCL26, CCL27, CCL28, 508666 [CCL15_23], 508933 [CCL27]) activates CCR3.
  CCL20 activates CCR6.
  CCL1 activates CCR8.
  GRO1 group (GRO1, CXCL2, CXCL3, CXCL5, CXCL8) activates CXCR1.
  CXCL12 activates CXCR4/ACKR3.
  IL10 activates the complex of IL10RB + IL10RA.
  TNF activates TNFRSF1A and TNFRSF1B.
  LTA activates TNFRSF1A, LTBR and TNFRSF1B.
  TNFSF14 activates LTBR.
  CCL17/CCL22/CCL5 activates CCR4.
  CXCL2 group (GRO1, CXCL2, CXCL3, CXCL5, CXCL8, PPBP) activates CXCR2.
  IL6 activates IL6R.
  CCL8 group (CCL8, CCL2, CCL27, 508933 [CCL27]) activates CCR2.
  CCL25 activates CCR9/ACKR4.
  IL2 activates the complex of IL2RG + IL2RB/510185 [IL2RB] + IL2RA and the complex of IL2RG + IL2RB/510185 [IL2RB].
  TNFSF10 activates 104968444 [TNFRSF10A_B]/112445390 [TNFRSF10A_B]/784541 [TNFRSF10A_B] and TNFRSF10D.
  CCL3 group (CCL3, CCL4, CCL5, CCL8, 100297044 [CCL3], 525415 [CCL3], 616364 [CCL3]) activates CCR5.
  CCL27/CCL28/508933 [CCL27] activates CCR10.
  PF4 group (PF4, CXCL9, CXCL10, CXCL11, CXCL13) activates CXCR3.
  CXCL13 activates CXCR5.
  XCL2/XCL1 activates XCR1.
  IL18/IL37 activates the complex of IL18RAP + IL18R1.
  CCL19/CCL21 activates ACKR4/CCR7.
  CX3CL1 activates CX3CR1.
  IL19/IL20/IL24 activates the complex of IL20RB + IL20RA.
  IL34 activates CSF1R.
  CSF1 activates CSF1R.
  IL20/IL24 activates the complex of IL20RB + IL22RA1.

[Genes]
  TNF (280943): tumor necrosis factor [K03156]
  TNFRSF1A (282527): tumor necrosis factor receptor superfamily member 1A precursor [K03158]
  LTBR (504653): tumor necrosis factor receptor superfamily member 3 precursor [K03159]
  CXCR1 (281863): C-X-C chemokine receptor type 2 [K04175]
  CCR1 (407771): C-C chemokine receptor type 1 [K04176]
  529196: C-C chemokine receptor type 1-like [K04176]
  CCR2 (539002): C-C chemokine receptor type 2 [K04177]
  CCR3 (408018): C-C chemokine receptor type 3 [K04178]
  CCR4 (408019): C-C chemokine receptor type 4 [K04179]
  CCR5 (497017): C-C chemokine receptor type 5 [K04180]
  CCR6 (519716): C-C chemokine receptor type 6 [K04181]
  CCR7 (510668): C-C chemokine receptor type 7 precursor [K04182]
  CCR8 (407772): C-C chemokine receptor type 8 [K04183]
  CCR9 (530951): C-C chemokine receptor type 9 [K04184]
  CCR10 (539108): C-C chemokine receptor type 10 [K04185]
  ACKR4 (281672): atypical chemokine receptor 4 [K04186]
  CXCR3 (497018): C-X-C chemokine receptor type 3 [K04188]
  CXCR4 (281736): C-X-C chemokine receptor type 4 [K04189]
  CXCR5 (497021): C-X-C chemokine receptor type 5 [K04190]
  CX3CR1 (100124525): CX3C chemokine receptor 1 [K04192]
  XCR1 (617880): chemokine XC receptor 1 [K04193]
  ACKR3 (509585): atypical chemokine receptor 3 [K04304]
  TNFSF10 (507215): tumor necrosis factor ligand superfamily member 10 [K04721]
  104968444: tumor necrosis factor receptor superfamily member 10C [K04722]
  112445390: tumor necrosis factor receptor superfamily member 10A/B [K04722]
  784541: tumor necrosis factor receptor superfamily member 10A isoform X1 [K04722]
  CXCR2 (782719): C-X-C chemokine receptor type 2 [K05050]
  IL6R (507359): interleukin-6 receptor subunit alpha precursor [K05055]
  IL6ST (522155): interleukin-6 receptor subunit beta isoform X2 [K05060]
  IL2RA (281861): interleukin-2 receptor subunit alpha precursor [K05068]
  IL2RB (104968644): interleukin-2 receptor subunit beta [K05069]
  510185: interleukin-2 receptor subunit beta isoform X2 [K05069]
  IL2RG (281862): cytokine receptor common subunit gamma precursor [K05070]
  CSF1R (509418): macrophage colony-stimulating factor 1 receptor precursor [K05090; EC 2.7.10.1]
  IL10RA (513478): interleukin-10 receptor subunit alpha precursor [K05134]
  IL10RB (767864): interleukin-10 receptor subunit beta precursor [K05135]
  IL20RA (509038): interleukin-20 receptor subunit alpha precursor [K05136]
  IL20RB (534581): interleukin-20 receptor subunit beta [K05137]
  IL22RA1 (508044): interleukin-22 receptor subunit alpha-1 precursor [K05138]
  TNFRSF1B (338033): tumor necrosis factor receptor superfamily member 1B precursor [K05141]
  IL18R1 (407221): interleukin-18 receptor 1 isoform X2 [K05173]
  IL18RAP (493716): interleukin-18 receptor accessory protein [K05174]
  IL6 (280826): interleukin-6 precursor [K05405]
  PF4 (507790): platelet factor 4 precursor [K05407]
  100297044: C-C motif chemokine 3 [K05408]
  CCL3 (282170): C-C motif chemokine 3 precursor [K05408]
  525415: C-C motif chemokine 3 [K05408]
  616364: C-C motif chemokine 3 [K05408]
  CXCL9 (513990): C-X-C motif chemokine 9 precursor [K05416]
  IL2 (280822): interleukin-2 precursor [K05429]
  IL10 (281246): interleukin-10 precursor [K05443]
  IL19 (527634): interleukin-19 [K05444]
  CSF1 (281094): macrophage colony-stimulating factor 1 precursor [K05453]
  LTA (280845): lymphotoxin-alpha precursor [K05468]
  TNFSF14 (505521): tumor necrosis factor ligand superfamily member 14 [K05477]
  IL18 (281249): interleukin-18 [K05482]
  IL37 (786493): interleukin-37 [K05485]
  GRO1 (281212): growth-regulated protein homolog alpha precursor [K05505]
  CXCL2 (281214): growth-regulated protein homolog gamma precursor [K05505]
  CXCL3 (613667): chemokine (C-X-C motif) ligand 3 precursor [K05505]
  CXCL5 (281735): C-X-C motif chemokine 6 precursor [K05506]
  XCL2 (100295210): lymphotactin [K05507]
  XCL1 (319096): lymphotactin precursor [K05507]
  CX3CL1 (517354): fractalkine isoform X1 [K05508]
  508666: C-C motif chemokine 23 precursor [K05511]
  CCL19 (509167): C-C motif chemokine 19 precursor [K05512]
  CCL28 (535328): C-C motif chemokine 28 precursor [K05513]
  CCL1 (786156): C-C motif chemokine 1 [K05514]
  PPBP (613723): platelet basic protein [K10029]
  CXCL8 (280828): interleukin-8 precursor [K10030]
  CXCL12 (613811): stromal cell-derived factor 1 precursor [K10031]
  CXCL13 (511674): C-X-C motif chemokine 13 precursor [K10032]
  CXCL14 (511771): C-X-C motif chemokine 14 precursor [K10033]
  CCL5 (327712): C-C motif chemokine 5 precursor [K12499]
  CXCL10 (615107): C-X-C motif chemokine 10 precursor [K12671]
  CXCL11 (516104): C-X-C motif chemokine 11 precursor [K12672]
  CCL4 (414347): C-C motif chemokine 4 precursor [K12964]
  CCL25 (615986): C-C motif chemokine 25 precursor [K13072]
  CCL2 (281043): C-C motif chemokine 2 precursor [K14624]
  CCL20 (281666): C-C motif chemokine 20 precursor [K14625]
  CCL21 (511112): C-C motif chemokine 21 precursor [K16062]
  CCL8 (281044): C-C motif chemokine 8 precursor [K16596]
  CCL11 (404072): eotaxin precursor [K16597]
  CCL27 (101902682): C-C motif chemokine 27 [K16598]
  508933: uncharacterized protein LOC508933 [K16598]
  CCL17 (100140488): C-C motif chemokine 17 [K21083]
  CCL14 (616723): C-C motif chemokine 14 precursor [K21092]
  CCL16 (616732): C-C motif chemokine 16 [K21093]
  CCL22 (616996): C-C motif chemokine 22 precursor [K21095]
  CCL26 (508387): C-C motif chemokine 26 precursor [K21096]
  CCL24 (617258): C-C motif chemokine 24 precursor [K21097]
  IL34 (508292): interleukin-34 precursor [K22633]
  IL20 (515533): interleukin-20 [K22667]
  IL24 (526285): interleukin-24 [K22668]
  TNFRSF10D (782274): tumor necrosis factor receptor superfamily, member 10d, decoy with truncated death domain [K22702]
